Pathway: Basal transcription factors - Athene noctua (little owl)
KEGG pathway anoc03022
Organism: Athene noctua (little owl) (Eukaryotes > Animals > Birds > Strigiformes)
Projected from a reference pathway through KEGG orthologs, so not all of it need apply to this organism.
Only part of this genome's gene assignments is listed here.
Class: Genetic Information Processing > Transcription

[Genes]
* CDK7 (141973112): cyclin-dependent kinase 7 [K02202; EC 2.7.11.22, 2.7.11.23]
* TBPL1 (141956177): transcription initiation factor TFIID TATA-box-binding protein [K03120]
* TBP (141956288): transcription initiation factor TFIID TATA-box-binding protein [K03120]
* TBPL2 (141961960): transcription initiation factor TFIID TATA-box-binding protein [K03120]
* GTF2I (141968448): transcription initiation factor TFII-I [K03121]
* GTF2A2 (141965621): transcription initiation factor TFIIA small subunit [K03123]
* GTF2B (141960669): transcription initiation factor TFIIB [K03124]
* TAF12 (141969861): transcription initiation factor TFIID subunit 12 [K03126]
* TAF2 (141957292): transcription initiation factor TFIID subunit 2 [K03128]
* TAF4B (141957485): transcription initiation factor TFIID subunit 4 [K03129]
* 141963652: transcription initiation factor TFIID subunit 4 [K03129]
* TAF4 (141967093): transcription initiation factor TFIID subunit 4 [K03129]
* TAF5L (141956302): transcription initiation factor TFIID subunit 5 [K03130]
* TAF5 (141961100): transcription initiation factor TFIID subunit 5 [K03130]
* TAF11 (141969724): transcription initiation factor TFIID subunit 11 [K03135]
* GTF2E1 (141956442): transcription initiation factor TFIIE subunit alpha [K03136]
* 141960416: transcription initiation factor TFIIE subunit alpha [K03136]
* GTF2E2 (141960209): transcription initiation factor TFIIE subunit beta [K03137]
* GTF2F1 (141972228): transcription initiation factor TFIIF subunit alpha [K03138]
* GTF2F2 (141973167): transcription initiation factor TFIIF subunit beta [K03139; EC 5.6.2.-]
* GTF2H1 (141965998): transcription initiation factor TFIIH subunit 1 [K03141]
* GTF2H2 (141973159): transcription initiation factor TFIIH subunit 2 [K03142]
* GTF2H4 (141972618): transcription initiation factor TFIIH subunit 4 [K03144]
* ERCC3 (141962475): DNA excision repair protein ERCC-3 [K10843; EC 5.6.2.4]
* ERCC2 (141974101): DNA excision repair protein ERCC-2 [K10844; EC 5.6.2.3]
* TAF8 (141969491): transcription initiation factor TFIID subunit 8 [K14649]
* TAF3 (141959437): transcription initiation factor TFIID subunit 3 [K14650]
* TAF15 (141968260): transcription initiation factor TFIID subunit 15 [K14651]
